Organism: Sylvietta virens. Proteins placed by automatic annotation (unreviewed entries).

Sub-pathway: hypotaurine from L-cysteine
Step 1 of 2: cysteine dioxygenase (EC 1.13.11.20). Genes: Cdo1 (SYLVIR_R01184, A0A7L0LDM9)
  L-cysteine + O2 = 3-sulfino-L-alanine + H(+) [RHEA:20441]

Pathway: taurine biosynthesis (organosulfur biosynthesis) in Sylvietta virens.
